GMP biosynthesis in Cryobacterium lactosi

Class: Purine metabolism. Proteins placed by automatic annotation (unreviewed entries).

Sub-pathway: GMP from XMP (L-Gln route)
Step 1 of 1: GMP synthase (glutamine-hydrolyzing) (EC 6.3.5.2). Genes: guaA (E3T61_00205, A0A4V3IY37)
  XMP + L-glutamine + ATP + H2O = GMP + L-glutamate + AMP + diphosphate + 2 H(+) [RHEA:11680]
